1-deoxy-D-xylulose 5-phosphate biosynthesis in Arenimonas composti TR7-09 = DSM 18010

Class: Metabolic intermediate biosynthesis. Proteins placed by automatic annotation (unreviewed entries).

Sub-pathway: 1-deoxy-D-xylulose 5-phosphate from D-glyceraldehyde 3-phosphate and pyruvate
Step 1 of 1: 1-deoxy-D-xylulose-5-phosphate synthase (EC 2.2.1.7). Genes: dxs (P873_04060, A0A091BHS9)
  D-glyceraldehyde 3-phosphate + pyruvate + H(+) = 1-deoxy-D-xylulose 5-phosphate + CO2 [RHEA:12605]
